UMP biosynthesis via salvage pathway in Buteo japonicus

Class: Pyrimidine metabolism. Proteins placed by automatic annotation (unreviewed entries).

Sub-pathway: UMP from uridine
Step 1 of 1: uridine/cytidine kinase (EC 2.7.1.48). Genes: ENSBJAG00000009713.1 (A0A8C0BCP7), ENSBJAG00000011506.1 (A0A8C0BI94)
  cytidine + ATP = CMP + ADP + H(+) [RHEA:24674]
  uridine + ATP = UMP + ADP + H(+) [RHEA:16825]

Sub-pathway: uracil from uridine (phosphorylase route)
Step 1 of 1: uridine phosphorylase (EC 2.4.2.3); pyrimidine-nucleoside phosphorylase (EC 2.4.2.2). Genes: ENSBJAG00000007109.1 (A0A8C0HKC7)
  uridine + phosphate = alpha-D-ribose 1-phosphate + uracil [RHEA:24388]
